Organism: Acinetobacter amyesii. Proteins placed by automatic annotation (unreviewed entries).

Sub-pathway: 1-deoxy-D-xylulose 5-phosphate from D-glyceraldehyde 3-phosphate and pyruvate
Step 1 of 1: 1-deoxy-D-xylulose-5-phosphate synthase (EC 2.2.1.7). Genes: dxs (B1202_04030, A0A1T1H4T9)
  D-glyceraldehyde 3-phosphate + pyruvate + H(+) = 1-deoxy-D-xylulose 5-phosphate + CO2 [RHEA:12605]

Pathway: 1-deoxy-D-xylulose 5-phosphate biosynthesis (metabolic intermediate biosynthesis) in Acinetobacter amyesii.
